# Treponema sp. OMZ 806

Carbohydrate-active enzymes of this genome, by CAZy family (locus or protein name [GenBank protein]).
Taxonomy ID: 1706820
Lineage: cellular organisms; Bacteria; Pseudomonadati; Spirochaetota; Spirochaetia; Treponematales; Treponemataceae; Treponema; unclassified Treponema
Glycoside Hydrolases (GH) in 22 proteins; GlycosylTransferases (GT) in 18 proteins; Carbohydrate Esterases (CE) in 1 proteins; Carbohydrate-Binding Modules (CBM) in 8 proteins

GH2
  GWP40_08095 [QUY18277.1]
  GWP40_06570 [QUY18029.1]
GH3
  GWP40_06395 [QUY18004.1]
  GWP40_03830 [QUY17593.1]
  GWP40_01825 [QUY17269.1]
GH13
  GWP40_10345 [QUY18650.1]
  GWP40_11805 [QUY18858.1]
GH23
  GWP40_00585 [QUY17080.1]
GH23+CBM50+CBM50
  GWP40_06415 [QUY18008.1]
GH29
  GWP40_03335 [QUY17511.1]
GH33
  GWP40_06880 [QUY18082.1]
GH57
  GWP40_07350 [QUY18153.1]
  GWP40_06980 [QUY18092.1]
GH63
  GWP40_03095 [QUY17479.1]
GH77
  GWP40_12010 (MalQ) [QUY18892.1]
GH166
  GWP40_02605 [QUY17395.1]
GH171
  GWP40_05280 [QUY17820.1]
  GWP40_06400 [QUY18005.1]
GHnc
  GWP40_02595 [QUY17393.1]
GT2
  GWP40_11145 [QUY18757.1]
  GWP40_12400 [QUY18942.1]
  GWP40_11150 [QUY18758.1]
  GWP40_09225 [QUY18465.1]
GT4
  GWP40_00855 [QUY17124.1]
  GWP40_02440 [QUY17365.1]
GT5
  GWP40_09995 (GlgA) [QUY18597.1]
GT26
  GWP40_03915 [QUY17608.1]
GT28
  GWP40_03170 [QUY18981.1]
  GWP40_07215 (MurG) [QUY18132.1]
GT35
  GWP40_02535 [QUY17381.1]
GT51
  GWP40_08090 [QUY19051.1]
  GWP40_09210 [QUY19063.1]
GT119
  GWP40_06645 (RodA) [QUY18041.1]
  GWP40_05055 (FtsW) [QUY17785.1]
GT122
  GWP40_11155 [QUY18759.1]
GTnc
  GWP40_11160 [QUY18760.1]
  GWP40_09060 [QUY18439.1]
CE9
  GWP40_09830 (NagA) [QUY18566.1]
CBM34+GH13
  GWP40_05605 [QUY17874.1]
CBM48+GH13
  GWP40_05595 [QUY17872.1]
  GWP40_02540 (GlgX) [QUY17382.1]
CBM50
  GWP40_00580 [QUY17079.1]
CBM50+CBM50
  GWP40_08130 [QUY18282.1]
  GWP40_01120 [QUY17163.1]
  GWP40_01625 [QUY17235.1]